Lipid metabolism > lipid degradation > triacylglycerol lipase activities > diacyl-/triacylglycerol lipase activities
Musa acuminata, MapMan bin assignment (PLAZA 5.0)

Identifier: 5.7.1.2
Parent bin: Lipid metabolism > lipid degradation > triacylglycerol lipase activities
Child terms with annotated genes: Lipid metabolism > lipid degradation > triacylglycerol lipase activities > diacyl-/triacylglycerol lipase activities > lipase (Patatin/SDP) (1); Lipid metabolism > lipid degradation > triacylglycerol lipase activities > diacyl-/triacylglycerol lipase activities > lipase (LIP) (10); Lipid metabolism > lipid degradation > triacylglycerol lipase activities > diacyl-/triacylglycerol lipase activities > lipase (OBL) (4); Lipid metabolism > lipid degradation > triacylglycerol lipase activities > diacyl-/triacylglycerol lipase activities > lipase (ATGL) (1)

Lipid metabolism > lipid degradation > triacylglycerol lipase activities > diacyl-/triacylglycerol lipase activities > lipase (Patatin/SDP) (1):
Ma03_g15580

Lipid metabolism > lipid degradation > triacylglycerol lipase activities > diacyl-/triacylglycerol lipase activities > lipase (LIP) (10):
Ma00_g05120 Ma01_g00420 Ma06_g20560 Ma06_g20540 Ma07_g24370 Ma07_g24380 Ma03_g12660 Ma07_g24390 Ma00_g04840 Ma06_g20550

Lipid metabolism > lipid degradation > triacylglycerol lipase activities > diacyl-/triacylglycerol lipase activities > lipase (OBL) (4):
Ma03_g05640, Ma10_g23100, Ma07_g20260, Ma10_g30020

Lipid metabolism > lipid degradation > triacylglycerol lipase activities > diacyl-/triacylglycerol lipase activities > lipase (ATGL) (1):
Ma03_g01710
